Pathway: Methane metabolism - Staphylococcus schleiferi 2317-03
KEGG pathway sscz00680
Organism: Staphylococcus schleiferi 2317-03 (Prokaryotes > Bacteria > Bacilli > Staphylococcus)
Projected from a reference pathway through KEGG orthologs, so not all of it need apply to this organism.
Class: Metabolism > Energy metabolism

[Formaldehyde assimilation, ribulose monophosphate pathway (module M00345, complete in this genome)]
1) D-Ribulose 5-phosphate + Formaldehyde <=> D-arabino-Hex-3-ulose 6-phosphate (R05338, EC 4.1.2.43). Catalysed by 3-hexulose-6-phosphate synthase: RN70_11130.
2) D-arabino-Hex-3-ulose 6-phosphate <=> D-Fructose 6-phosphate (R05339, EC 5.3.1.27). Catalysed by 6-phospho-3-hexuloisomerase: RN70_11125.
3) D-Fructose 6-phosphate => D-Fructose 1,6-bisphosphate. ATP + D-Fructose 6-phosphate <=> ADP + D-Fructose 1,6-bisphosphate (R00756, EC 2.7.1.11). Catalysed by 6-phosphofructokinase 1: RN70_05530.
4) D-Fructose 1,6-bisphosphate <=> D-Glyceraldehyde 3-phosphate. D-Fructose 1,6-bisphosphate <=> Glycerone phosphate + D-Glyceraldehyde 3-phosphate (R01068, EC 4.1.2.13). Catalysed by fructose-bisphosphate aldolase, class I: RN70_01735; fructose-bisphosphate aldolase, class II: RN70_03755.

[Further reactions]
* Glycine => L-Serine. 5,10-Methylenetetrahydrofolate + Glycine + H2O <=> Tetrahydrofolate + L-Serine (R00945, EC 2.1.2.1). Catalysed by glycine hydroxymethyltransferase: RN70_03815.
* 2-Phospho-D-glycerate <=> Phosphoenolpyruvate. 2-Phospho-D-glycerate <=> Phosphoenolpyruvate + H2O (R00658, EC 4.2.1.11). Catalysed by enolase 1/2/3: eno (RN70_10125).
* Oxaloacetate => (S)-Malate. (S)-Malate + NAD+ <=> Oxaloacetate + NADH + H+ (R00342, EC 1.1.1.37). Catalysed by malate dehydrogenase: RN70_10535.
* Acetate <=> Acetyl phosphate. ATP + Acetate <=> ADP + Acetyl phosphate (R00315, EC 2.7.2.1). Catalysed by acetate kinase: RN70_05465.
* Acetyl phosphate <=> Acetyl-CoA. Acetyl-CoA + Orthophosphate <=> CoA + Acetyl phosphate (R00230, EC 2.3.1.8). Catalysed by phosphate acetyltransferase: eutD (RN70_11020).
* Acetate <=> Acetyl-CoA. ATP + Acetate + CoA <=> AMP + Diphosphate + Acetyl-CoA (R00235, EC 6.2.1.1). Catalysed by acetyl-CoA synthetase: RN70_05355.
* (2R)-3-Sulfolactate => 3-Sulfopyruvate. (2R)-3-Sulfolactate + NAD+ <=> 3-Sulfopyruvate + NADH + H+ (R07136, EC 1.1.1.37). Catalysed by malate dehydrogenase: RN70_10535.
* D-Fructose 1,6-bisphosphate => D-Fructose 6-phosphate. D-Fructose 1,6-bisphosphate + H2O <=> D-Fructose 6-phosphate + Orthophosphate (R00762, EC 3.1.3.11). Catalysed by fructose-1,6-bisphosphatase III: RN70_02345.
* 3-Phospho-D-glycerate => 3-Phosphonooxypyruvate. 3-Phospho-D-glycerate + NAD+ <=> 3-Phosphonooxypyruvate + NADH + H+ (R01513, EC 1.1.1.95). Catalysed by D-3-phosphoglycerate dehydrogenase / 2-oxoglutarate reductase: RN70_05390.
* L-Serine => 5,10-Methylenetetrahydromethanopterin. L-Serine + 5,6,7,8-Tetrahydromethanopterin <=> 5,10-Methylenetetrahydromethanopterin + Glycine + H2O (R09099, EC 2.1.2.1). Catalysed by glycine hydroxymethyltransferase: RN70_03815.
* 2-Phospho-D-glycerate <=> 3-Phospho-D-glycerate (R01518, EC 5.4.2.11, 5.4.2.12). Catalysed by 2,3-bisphosphoglycerate-dependent phosphoglycerate mutase: RN70_04235, gpmA (RN70_11115); 2,3-bisphosphoglycerate-independent phosphoglycerate mutase: RN70_10130.
* Formate => CO2. Formate + NAD+ <=> H+ + CO2 + NADH (R00519, EC 1.17.1.9). Catalysed by formate dehydrogenase major subunit: RN70_02960.

[Modules complete in this genome]
* Formaldehyde assimilation, ribulose monophosphate pathway (M00345)
